Organism: Anoxybacteroides tepidamans. Proteins placed by automatic annotation (unreviewed entries).

Sub-pathway: isopentenyl diphosphate from 1-deoxy-D-xylulose 5-phosphate
Step 1 of 6: 1-deoxy-D-xylulose-5-phosphate reductoisomerase (EC 1.1.1.267). Genes: dxr (HNQ34_000731, A0A7W8MTY5)
  2-C-methyl-D-erythritol 4-phosphate + NADP(+) = 1-deoxy-D-xylulose 5-phosphate + NADPH + H(+) [RHEA:13717]
Step 2 of 6: 2-C-methyl-D-erythritol 4-phosphate cytidylyltransferase (EC 2.7.7.60). Genes: ispD (HNQ34_002914, A0A7W8MWC1)
  2-C-methyl-D-erythritol 4-phosphate + CTP + H(+) = 4-CDP-2-C-methyl-D-erythritol + diphosphate [RHEA:13429]
Step 3 of 6: 4-(cytidine 5'-diphospho)-2-C-methyl-D-erythritol kinase (EC 2.7.1.148). Genes: ispE (HNQ34_002953, A0A7W8IU57)
  4-CDP-2-C-methyl-D-erythritol + ATP = 4-CDP-2-C-methyl-D-erythritol 2-phosphate + ADP + H(+) [RHEA:18437]
Step 4 of 6: 2-C-methyl-D-erythritol 2,4-cyclodiphosphate synthase (EC 4.6.1.12). Genes: ispF (HNQ34_002913, A0A7W8MVP3)
  4-CDP-2-C-methyl-D-erythritol 2-phosphate = 2-C-methyl-D-erythritol 2,4-cyclic diphosphate + CMP [RHEA:23864]
Step 5 of 6: (E)-4-hydroxy-3-methylbut-2-enyl-diphosphate synthase (flavodoxin) (EC 1.17.7.3). Genes: ispG (HNQ34_001823, A0A7W8IQ83)
  (2E)-4-hydroxy-3-methylbut-2-enyl diphosphate + oxidized [flavodoxin] + H2O + 2 H(+) = 2-C-methyl-D-erythritol 2,4-cyclic diphosphate + reduced [flavodoxin] [RHEA:43604]
Step 6 of 6: 4-hydroxy-3-methylbut-2-enyl diphosphate reductase (EC 1.17.7.4). Genes: ispH (HNQ34_001836, A0A7W8IQF3)
  dimethylallyl diphosphate + 2 oxidized [2Fe-2S]-[ferredoxin] + H2O = (2E)-4-hydroxy-3-methylbut-2-enyl diphosphate + 2 reduced [2Fe-2S]-[ferredoxin] + 2 H(+) [RHEA:24825]
  isopentenyl diphosphate + 2 oxidized [2Fe-2S]-[ferredoxin] + H2O = (2E)-4-hydroxy-3-methylbut-2-enyl diphosphate + 2 reduced [2Fe-2S]-[ferredoxin] + 2 H(+) [RHEA:24488]

Pathway: isopentenyl diphosphate biosynthesis via DXP pathway (isoprenoid biosynthesis) in Anoxybacteroides tepidamans.
